Nitrate reduction (denitrification) in Inhella inkyongensis

Class: Nitrogen metabolism. Proteins placed by automatic annotation (unreviewed entries).

Sub-pathway: dinitrogen from nitrate
Step 4 of 4: nitrous-oxide reductase (EC 1.7.2.4). Genes: nosZ (HNQ51_000678, A0A840RZG6)
  N2 + 2 Fe(III)-[cytochrome c] + H2O = nitrous oxide + 2 Fe(II)-[cytochrome c] + 2 H(+) [RHEA:43108]
